# Cell wall organisation > pectin > rhamnogalacturonan II > biosynthesis > 2-keto-3-deoxymanno-octulosonic acid (KDO) biosynthesis > D-arabinose-5-phosphate isomerase

Organism: Dioscorea dumetorum
Source: MapMan bin assignment (PLAZA 5.0)

Genes assigned to this bin (2):
- DDU115G0050
- DDU506G0002

Identifier: 21.3.3.1.2.1
Parent bin: Cell wall organisation > pectin > rhamnogalacturonan II > biosynthesis > 2-keto-3-deoxymanno-octulosonic acid (KDO) biosynthesis
